Oxidative phosphorylation in Zea mays subsp. mays

Class: Energy metabolism. Proteins placed by automatic annotation (unreviewed entries).

Member: cytochrome-c oxidase (EC 7.1.1.9). Genes: cox1 (Q1KK86)
  4 Fe(II)-[cytochrome c] + O2 + 8 H(+)(in) = 4 Fe(III)-[cytochrome c] + 2 H2O + 4 H(+)(out) [RHEA:11436]
